Multi-process regulation > phosphatidylinositol and inositol phosphate system > degradation > phosphatidylinositol 3-phosphate phosphatase (MTM)
Musa acuminata, MapMan bin assignment (PLAZA 5.0)

Identifier: 27.5.2.6
Parent bin: Multi-process regulation > phosphatidylinositol and inositol phosphate system > degradation

Genes assigned to this bin (1):
- Ma09_g01040
